Organism: Pontibacter flavimaris. Proteins placed by automatic annotation (unreviewed entries).

Sub-pathway: FAD from FMN
Step 1 of 1: FAD synthase (EC 2.7.7.2); riboflavin kinase (EC 2.7.1.26). Genes: A3841_01445 (A0A1Q5PBQ5)
  FMN + ATP + H(+) = FAD + diphosphate [RHEA:17237]
  riboflavin + ATP = FMN + ADP + H(+) [RHEA:14357]

Pathway: FAD biosynthesis (cofactor biosynthesis) in Pontibacter flavimaris.
